Pathway: beta-Lactam resistance - Erythrobacter neustonensis
KEGG pathway pns01501
Organism: Erythrobacter neustonensis (Prokaryotes > Bacteria > Alphaproteobacteria > Erythrobacter)
Genes are placed on KEGG's reference pathway by orthology. The organism may not use every step.
Class: Human Diseases > Drug resistance: antimicrobial

The beta-lactam antibiotics are the most widely used group of antibiotics, which exert their effect by interfering with the structural crosslinking of peptidoglycans in bacterial cell walls. Over the past decades, a rapid increase in the number of beta-lactam-resistant clinical isolates is observed. Bacterial resistance to beta-lactam antibiotics can be achieved by any of the following strategies: producing inactivating enzymes called beta-lactamases, altering the beta-lactam targets of penicillin-binding proteins (PBPs), reducing transport of beta-lactams into the periplasmic space via changes in porins, and using the mechanisms for exclusion of beta-lactams by way of efflux pumps. Resistance may result from intrinsic properties of organisms, through gene mutations, and through plasmid- and transposon-specified genes.

## Interactions and regulation (reference wiring, genes placed by orthology)
- UDPMurNAc(oyl-L-Ala-D-gamma-Glu-L-Lys-D-Ala-D-Ala) inhibits A9D12_13925 [ampR].
- A9D12_04020 [penP] inhibits beta-Lactam antibiotics.
- beta-Lactam antibiotics inhibits A9D12_06295 [mrcA]/A9D12_09720 [mrcA]/A9D12_12730 [mrcA], A9D12_11900 [mrdA], A9D12_08875 [ftsI] and the complex of A9D12_04190 [acrB]/A9D12_14330 [acrB] + A9D12_04195 [acrA]/A9D12_14335 [acrA] + A9D12_04615 [tolC]/A9D12_08200 [oprM]/A9D12_14325 [oprM].
- beta-Lactam antibiotics indirectly activates A9D12_13455 [ampG].
- A9D12_13455 [ampG] indirectly activates A9D12_08675 [nagZ].
- A9D12_08675 [nagZ] indirectly inhibits A9D12_13925 [ampR].
- A9D12_13050 [bla2] inhibits beta-Lactam antibiotics.

## Genes
- A9D12_13455: MFS transporter [K08218]
- A9D12_08675: beta-hexosaminidase [K01207; EC 3.2.1.52]
- A9D12_13925: LysR family transcriptional regulator [K17850]
- A9D12_04020: serine hydrolase [K17836; EC 3.5.2.6]
- A9D12_06895: class
- A9D12_04195: efflux transporter periplasmic adaptor subunit [K03585]
- A9D12_14335: efflux transporter periplasmic adaptor subunit [K03585]
- A9D12_04190: transporter [K18138]
- A9D12_14330: multidrug efflux RND transporter permease [K18138]
- A9D12_08200: RND transporter [K18139]
- A9D12_14325: transporter [K18139]
- A9D12_04615: hypothetical protein [K12340]
- A9D12_06295: penicillin-binding protein [K05366; EC 2.4.99.28, 3.4.16.4]
- A9D12_09720: penicillin-binding protein [K05366; EC 2.4.99.28, 3.4.16.4]
- A9D12_12730: penicillin-binding protein [K05366; EC 2.4.99.28, 3.4.16.4]
- A9D12_11900: penicillin-binding protein 2 [K05515; EC 3.4.16.4]
- A9D12_08875: peptidoglycan glycosyltransferase [K03587; EC 3.4.16.4]
- A9D12_13050: hypothetical protein [K17837; EC 3.5.2.6]
